A KEGG organism pathway
Organism: Mucilaginibacter geliditolerans (Prokaryotes > Bacteria > Bacteroidota > Mucilaginibacter)
Genes are placed on KEGG's reference pathway by orthology. The organism may not use every step.
Only part of this genome's gene assignments is listed here.

[Genes]
  pnp (HDF18_04615): polyribonucleotide nucleotidyltransferase [K00962; EC 2.7.7.8]
  dnaN (HDF18_12030): DNA polymerase III subunit beta [K02338; EC 2.7.7.7]
  recA (HDF18_18520): recombination protein RecA [K03553]

Name of this pathway: Homologous recombination - Mucilaginibacter geliditolerans
KEGG pathway mgei03440
Class: Genetic Information Processing > Replication and repair
